FN1 signalling
Organism: Danio rerio
Source: CellChatDB

Ligand -> receptor pairs (+ joins subunits):
fn1b -> cd44a (ecm-receptor; KEGG: mmu04512)
fn1b -> cd44b (ecm-receptor; KEGG: mmu04512)
fn1a -> cd44a (ecm-receptor; KEGG: mmu04512)
fn1a -> cd44b (ecm-receptor; KEGG: mmu04512)
fn1b -> sdc4 (ecm-receptor; KEGG: mmu04512)
fn1a -> sdc4 (ecm-receptor; KEGG: mmu04512)
fn1b -> ITGA3_ITGB1 (ecm-receptor; KEGG: mmu04512)
fn1a -> ITGA3_ITGB1 (ecm-receptor; KEGG: mmu04512)
fn1b -> ITGA4_ITGB1 (ecm-receptor; KEGG: mmu04512)
fn1a -> ITGA4_ITGB1 (ecm-receptor; KEGG: mmu04512)
fn1b -> ITGA5_ITGB1 (ecm-receptor; KEGG: mmu04512)
fn1a -> ITGA5_ITGB1 (ecm-receptor; KEGG: mmu04512)
fn1b -> ITGA8_ITGB1 (ecm-receptor; KEGG: mmu04512)
fn1a -> ITGA8_ITGB1 (ecm-receptor; KEGG: mmu04512)
fn1b -> ITGAV_ITGB1 (ecm-receptor; KEGG: mmu04512)
fn1a -> ITGAV_ITGB1 (ecm-receptor; KEGG: mmu04512)
fn1b -> itga4+itgb7 (ecm-receptor; KEGG: mmu04512)
fn1a -> itga4+itgb7 (ecm-receptor; KEGG: mmu04512)
fn1b -> itgav+itgb3b (ecm-receptor; KEGG: mmu04512)
fn1a -> itgav+itgb3b (ecm-receptor; KEGG: mmu04512)
fn1b -> itgav+itgb3a (ecm-receptor; KEGG: mmu04512)
fn1a -> itgav+itgb3a (ecm-receptor; KEGG: mmu04512)
fn1b -> itga2b+itgb3b (ecm-receptor; KEGG: mmu04512)
fn1a -> itga2b+itgb3b (ecm-receptor; KEGG: mmu04512)
fn1b -> itga2b+itgb3a (ecm-receptor; KEGG: mmu04512)
fn1a -> itga2b+itgb3a (ecm-receptor; KEGG: mmu04512)
fn1b -> itgav+itgb6 (ecm-receptor; KEGG: mmu04512)
fn1a -> itgav+itgb6 (ecm-receptor; KEGG: mmu04512)
fn1b -> itgav+itgb8 (ecm-receptor; KEGG: mmu04512)
fn1a -> itgav+itgb8 (ecm-receptor; KEGG: mmu04512)

Ligand-side genes: fn1a; fn1b
Receptor genes: ITGA3_ITGB1; ITGA4_ITGB1; ITGA5_ITGB1; ITGA8_ITGB1; ITGAV_ITGB1; cd44a; cd44b; itga2b; itga4; itgav; itgb3a; itgb3b; itgb6; itgb7; itgb8; sdc4